A KEGG organism pathway
Organism: Solea solea (common sole) (Eukaryotes > Animals > Fishes > other Teleostei)
Projected from a reference pathway through KEGG orthologs, so not all of it need apply to this organism.

Genes:
- pikfyve (131447462): (RefSeq) 1-phosphatidylinositol 3-phosphate 5-kinase isoform X1 [K00921; EC 2.7.1.150]
- lipf (131448922): (RefSeq) gastric triacylglycerol lipase [K01052; EC 3.1.1.13]
- ppt1 (131447420): (RefSeq) palmitoyl-protein thioesterase 1 [K01074; EC 3.1.2.22]
- ppt2b (131447933): (RefSeq) lysosomal thioesterase PPT2 isoform X1 [K01074; EC 3.1.2.22]
- 131471460: lysosomal thioesterase PPT2-like isoform X1 [K01074; EC 3.1.2.22]
- nagpa (131471459): (RefSeq) N-acetylglucosamine-1-phosphodiester alpha-N-acetylglucosaminidase isoform X1 [K01125; EC 3.1.4.45]
- galns (131459692): (RefSeq) N-acetylgalactosamine-6-sulfatase [K01132; EC 3.1.6.4]
- 131470262: arylsulfatase A-like [K01134; EC 3.1.6.8]
- 131470263: arylsulfatase A-like [K01134; EC 3.1.6.8]
- 131445816: arylsulfatase B-like [K01135; EC 3.1.6.12]
- 131446653: arylsulfatase B-like [K01135; EC 3.1.6.12]
- ids (131472056): (RefSeq) iduronate 2-sulfatase [K01136; EC 3.1.6.13]
- gnsb (131446631): (RefSeq) glucosamine (N-acetyl)-6-sulfatase (Sanfilippo disease IIID), b [K01137; EC 3.1.6.14]
- gnsa (131455804): (RefSeq) LOW QUALITY PROTEIN: N-acetylglucosamine-6-sulfatase [K01137; EC 3.1.6.14]
- dnase2b (131465246): (RefSeq) deoxyribonuclease-2-beta isoform X1 [K01158; EC 3.1.22.1]
- dnase2 (131471872): (RefSeq) deoxyribonuclease-2-alpha isoform X1 [K01158; EC 3.1.22.1]
- neu1 (131447960): (RefSeq) sialidase-1 [K01186; EC 3.2.1.18]
- gla (131472586): (RefSeq) alpha-galactosidase A [K01189; EC 3.2.1.22]
- manba (131445210): (RefSeq) beta-mannosidase [K01192; EC 3.2.1.25]
- gusb (131458743): (RefSeq) beta-glucuronidase [K01195; EC 3.2.1.31]
- 131456998: hyaluronidase PH-20-like [K01197; EC 3.2.1.35]
- hyal1 (131460228): (RefSeq) hyaluronidase-1 [K01197; EC 3.2.1.35]
- hyal2a (131460407): (RefSeq) hyaluronidase-2 [K01197; EC 3.2.1.35]
- hyal2b (131461373): (RefSeq) hyaluronidase-2 [K01197; EC 3.2.1.35]
- si:dkey-72l14.3 (131468218): (RefSeq) glyco_hydro_56 domain-containing protein [K01197; EC 3.2.1.35]
- hyal3 (131469172): (RefSeq) hyaluronidase-3 isoform X1 [K01197; EC 3.2.1.35]
- hyal4 (131469866): (RefSeq) hyaluronidase-4 [K01197; EC 3.2.1.35]
- hyal6 (131469867): (RefSeq) hyaluronoglucosaminidase 6 [K01197; EC 3.2.1.35]
- 131469868: hyaluronidase-5-like [K01197; EC 3.2.1.35]
- 131469869: hyaluronidase-1-like [K01197; EC 3.2.1.35]
- gba1 (131471932): (RefSeq) lysosomal acid glucosylceramidase [K01201; EC 3.2.1.45]
- galcb (131444648): (RefSeq) galactocerebrosidase [K01202; EC 3.2.1.46]
- naga (131443876): (RefSeq) alpha-N-acetylgalactosaminidase [K01204; EC 3.2.1.49]
- 131471437: alpha-N-acetylgalactosaminidase-like [K01204; EC 3.2.1.49]
- naglu (131448430): (RefSeq) alpha-N-acetylglucosaminidase [K01205; EC 3.2.1.50]
- fuca2 (131444582): (RefSeq) plasma alpha-L-fucosidase [K01206; EC 3.2.1.51]
- 131447256: tissue alpha-L-fucosidase-like [K01206; EC 3.2.1.51]
- 131447683: tissue alpha-L-fucosidase-like [K01206; EC 3.2.1.51]
- idua (131464390): (RefSeq) alpha-L-iduronidase [K01217; EC 3.2.1.76]
- ctsc (131463179): (RefSeq) dipeptidyl peptidase 1 [K01275; EC 3.4.14.1]
- tpp1 (131444735): (RefSeq) tripeptidyl-peptidase 1 [K01279; EC 3.4.14.9]
- 131443963: cathepsin B-like [K01363; EC 3.4.22.1]
- ctsba (131459736): (RefSeq) cathepsin B [K01363; EC 3.4.22.1]
- ctsl.1 (131444953): (RefSeq) cathepsin L.1 [K01365; EC 3.4.22.15]
- ctsla (131464338): (RefSeq) cathepsin La [K01365; EC 3.4.22.15]
- cts12 (131465993): (RefSeq) procathepsin L [K01365; EC 3.4.22.15]
- ctsh (131470233): (RefSeq) pro-cathepsin H [K01366; EC 3.4.22.16]
- 131447680: cathepsin S-like [K01368; EC 3.4.22.27]
- ctss2.1 (131471103): (RefSeq) cathepsin S, ortholog2, tandem duplicate 1 [K01368; EC 3.4.22.27]
- lgmn (131445189): (RefSeq) legumain [K01369; EC 3.4.22.34]
- ctss1 (131447679): (RefSeq) cathepsin S, ortholog 1 [K01371; EC 3.4.22.38]
- ctsk (131471799): (RefSeq) cathepsin K [K01371; EC 3.4.22.38]
- ctsf (131472724): (RefSeq) cathepsin F [K01373; EC 3.4.22.41]
- ctso (131472058): (RefSeq) cathepsin O isoform X1 [K01374; EC 3.4.22.42]
- ctsd (131459990): (RefSeq) cathepsin D [K01379; EC 3.4.23.5]
- napsa (131475113): (RefSeq) napsin-A [K01379; EC 3.4.23.5]
- nots (131456615): (RefSeq) nothepsin isoform X1 [K01382; EC 3.4.23.34]
- aga (131472965): (RefSeq) N(4)-(beta-N-acetylglucosaminyl)-L-asparaginase [K01444; EC 3.5.1.26]
- sgsh (131466954): (RefSeq) N-sulphoglucosamine sulphohydrolase [K01565; EC 3.10.1.1]
- atp6v1h (131463254): V-type H+-transporting ATPase subunit H [K02144]
- 131458976: V-type proton ATPase catalytic subunit A-like [K02145; EC 7.1.2.2]
- atp6v1ab (131473533): (RefSeq) V-type proton ATPase catalytic subunit A [K02145; EC 7.1.2.2]
- atp6v1b2b (131445969): (RefSeq) V-type proton ATPase subunit B, brain isoform [K02147]
- atp6v1b2a (131474151): (RefSeq) V-type proton ATPase subunit B, kidney isoform [K02147]
- atp6v1c2 (131445070): V-type H+-transporting ATPase subunit C [K02148]
- atp6v1c1b (131447962): V-type H+-transporting ATPase subunit C [K02148]
- 131470843: V-type H+-transporting ATPase subunit C [K02148]
- atp6v1d (131443655): V-type H+-transporting ATPase subunit D [K02149]
- atp6v1e1b (131456699): V-type H+-transporting ATPase subunit E [K02150]
- atp6v1e1a (131470623): V-type H+-transporting ATPase subunit E [K02150]
- atp6v1f (131456651): V-type H+-transporting ATPase subunit F [K02151]
- atp6v1g1 (131446090): V-type H+-transporting ATPase subunit G [K02152]
- atp6v0e2 (131466627): V-type H+-transporting ATPase subunit e [K02153]
- atp6v0e1 (131472639): V-type H+-transporting ATPase subunit e [K02153]
- atp6v0a2a (131446560): (RefSeq) V-type proton ATPase 116 kDa subunit a 2 [K02154]
- atp6v0a1b (131448642): (RefSeq) V-type proton ATPase 116 kDa subunit a isoform X1 [K02154]
- atp6v0a2b (131463560): (RefSeq) V-type proton ATPase 116 kDa subunit a [K02154]
- tcirg1b (131472589): (RefSeq) T cell immune regulator 1, ATPase H+ transporting V0 subunit a3b [K02154]
- atp6v0a1a (131474923): (RefSeq) V-type proton ATPase 116 kDa subunit a isoform X1 [K02154]
- atp6v0cb (131448282): V-type H+-transporting ATPase 16kDa proteolipid subunit [K02155]
- atp6v0ca (131476063): V-type H+-transporting ATPase 16kDa proteolipid subunit [K02155]
- atp6v0b (131470428): V-type H+-transporting ATPase 21kDa proteolipid subunit [K03661]
- atp6ap1a (131468925): V-type H+-transporting ATPase S1 subunit [K03662]
- atp6ap1b (131469240): V-type H+-transporting ATPase S1 subunit [K03662]
- lamtor3 (131444800): ragulator complex protein LAMTOR3 [K04370]
- clta (131466882): (RefSeq) clathrin light chain A isoform X1 [K04644]
- cltb (131472528): clathrin light chain B [K04645]
- cltca (131457933): (RefSeq) clathrin, heavy chain a (Hc) [K04646]
- 131463020: clathrin heavy chain 1-like isoform X1 [K04646]
- cltcl1 (131463542): (RefSeq) clathrin heavy chain 1 isoform X1 [K04646]
- mcoln1a (131467612): mucolipin 1 [K04992]
- mcoln1b (131476068): mucolipin 1 [K04992]
- mcoln2 (131465601): mucolipin 2 [K04993]
- clcn7 (131475195): chloride channel 7 [K05016]
- tlr3 (131467685): toll-like receptor 3 [K05401]
- tlr7 (131443477): toll-like receptor 7 [K05404]
- tlr9 (131468353): toll-like receptor 7 [K05404]
- abca2 (131463699): (RefSeq) ATP-binding cassette sub-family A member 2 isoform X1 [K05642]
- abca5 (131448643): (RefSeq) ATP-binding cassette sub-family A member 5 isoform X1 [K05648]
- abcb9 (131463581): (RefSeq) ATP-binding cassette sub-family B member 9 [K05656]
- pla2g15 (131470657): (RefSeq) group XV phospholipase A2 [K06129; EC 3.1.1.5]
- cd63 (131468541): (RefSeq) CD63 antigen [K06497]
- 131456818: CD68 antigen [K06501]
- 131448484: lysosome-associated membrane glycoprotein 1-like [K06528]
- lamp1a (131459640): (RefSeq) lysosome-associated membrane glycoprotein 1a [K06528]
- lamp2 (131472398): (RefSeq) lysosome-associated membrane glycoprotein 2 isoform X1 [K06528]
- cd164 (131443652): CD164 antigen [K06546]
- igf2r (131443279): (RefSeq) cation-independent mannose-6-phosphate receptor [K06564]
- mtor (131468126): (RefSeq) serine/threonine-protein kinase mTOR isoform X1 [K07203; EC 2.7.11.1]
- rptor (131466811): regulatory associated protein of mTOR [K07204]
- 131460391: ras-related protein rab7 [K07897; EC 3.6.5.2]
- 131461304: ras-related protein rab7-like [K07897; EC 3.6.5.2]
- 131461421: ADP-ribosylation factor-like protein 8B [K07955]
- slc2a6 (131475196): (RefSeq) solute carrier family 2, facilitated glucose transporter member 6 [K08144]
- gnptab (131456832): (RefSeq) N-acetylglucosamine-1-phosphotransferase subunits alpha/beta [K08239; EC 2.7.8.17]
- mlst8 (131449050): target of rapamycin complex subunit LST8 [K08266]
- bloc1s4 (131447398): biogenesis of lysosome-related organelles complex 1 subunit 4 [K08366]
- stx17 (131471165): syntaxin 17 [K08491]
- snap29 (131463992): synaptosomal-associated protein 29 [K08509]
- si:ch73-234b20.5 (131446043): vesicle-associated membrane protein 8 [K08512]
- vamp8 (131464512): vesicle-associated membrane protein 8 [K08512]
- vamp7 (131472563): (RefSeq) vesicle-associated membrane protein 7 [K08515]
- ctsz (131460882): (RefSeq) cathepsin Z [K08568; EC 3.4.18.1]
- 131472735: cathepsin Z-like [K08568; EC 3.4.18.1]
- 131473787: cathepsin Z [K08568; EC 3.4.18.1]
- tfe3b (131460690): transcription factor E3 [K09105]
- tfe3a (131468565): transcription factor E3 [K09105]
- mitfa (131460492): microphthalmia-associated transcription factor [K09455]
- 131468877: microphthalmia-associated transcription factor [K09455]
- gnptg (131448768): N-acetylglucosamine-1-phosphate transferase, gamma subunit [K10087]
- m6pr (131470750): (RefSeq) cation-dependent mannose-6-phosphate receptor [K10089]
- 131443482: toll-like receptor 8 [K10170]
- hgsnat (131466451): (RefSeq) heparan-alpha-glucosaminide N-acetyltransferase [K10532; EC 2.3.1.78]
- si:dkey-192p21.6 (131473547): (RefSeq) heparan-alpha-glucosaminide N-acetyltransferase isoform X1 [K10532; EC 2.3.1.78]
- telo2 (131448240): telomere length regulation protein [K11137]
- 131459354: AP-2 complex subunit alpha-2-like isoform X1 [K11824]
- ap2a1 (131475244): (RefSeq) AP-2 complex subunit alpha-2 isoform X1 [K11824]
- ap2b1 (131458229): AP-2 complex subunit beta-1 [K11825]
- 131455538: AP-2 complex subunit mu-1 [K11826]
- ap2s1 (131462577): AP-2 complex subunit sigma-1 [K11827]
- si:ch1073-513e17.1 (131447758): (RefSeq) sialin isoform X1 [K12301]
- slc17a5 (131473803): (RefSeq) sialin [K12301]
- entpd4 (131464216): (RefSeq) ectonucleoside triphosphate diphosphohydrolase 4 isoform X1 [K12305; EC 3.6.1.6]
- mfsd8 (131456273): (RefSeq) major facilitator superfamily domain-containing protein 8 [K12307]
- mfsd8l1 (131465711): (RefSeq) uncharacterized protein mfsd8l1 [K12307]
- mfsd8l2 (131475510): (RefSeq) major facilitator superfamily domain-containing protein 8 [K12307]
- 131466847: beta-galactosidase-like [K12309; EC 3.2.1.23]
- 131466854: beta-galactosidase-like [K12309; EC 3.2.1.23]
- ctbs (131465623): di-N-acetylchitobiase [K12310; EC 3.2.1.-]
- man2b1 (131466825): (RefSeq) LOW QUALITY PROTEIN: lysosomal alpha-mannosidase [K12311; EC 3.2.1.24]
- gaa2 (131467363): (RefSeq) lysosomal alpha-glucosidase [K12316; EC 3.2.1.20]
- 131475255: LOW QUALITY PROTEIN: lysosomal alpha-glucosidase-like [K12316; EC 3.2.1.20]
- 131476112: lysosomal alpha-glucosidase-like isoform X1 [K12316; EC 3.2.1.20]
- asah1b (131467488): (RefSeq) acid ceramidase [K12348; EC 3.5.1.23]
- smpd1 (131458700): (RefSeq) LOW QUALITY PROTEIN: sphingomyelin phosphodiesterase [K12350; EC 3.1.4.12]
- cln6a (131459248): ceroid-lipofuscinosis neuronal protein 6 [K12359]
- 131470351: ceroid-lipofuscinosis neuronal protein 6 [K12359]
- cln8 (131445354): ceroid-lipofuscinosis neuronal protein 8 [K12360]
- hexb (131446078): (RefSeq) beta-hexosaminidase subunit beta isoform X1 [K12373; EC 3.2.1.52]
- sftpba (131446047): prosaposin isoform X1 [K12382]
- sftpbb (131464300): (RefSeq) surfactant protein Bb [K12382]
- psap (131474060): (RefSeq) prosaposin [K12382]
- 131469519: ganglioside GM2 activator-like [K12383]
- 131446082: lysosome membrane protein 2 [K12384]
- scarb2c (131446603): lysosome membrane protein 2 [K12384]
- scarb2a (131463777): lysosome membrane protein 2 [K12384]
- npc1 (131459389): (RefSeq) NPC intracellular cholesterol transporter 1 [K12385]
- ctns (131465988): (RefSeq) cystinosin [K12386]
- laptm4a (131443832): lysosomal-associated transmembrane protein [K12387]
- laptm4b (131447904): lysosomal-associated transmembrane protein [K12387]
- 131470844: lysosomal-associated transmembrane protein [K12387]
- si:dkey-159a18.1 (131456855): sortilin [K12388]
- 131461357: sortilin [K12388]
- sort1b (131468241): sortilin [K12388]
- cln3 (131475564): battenin [K12389]
- cln5 (131449624): ceroid-lipofuscinosis neuronal protein 5 [K12390]
- ap1g1 (131459979): AP-1 complex subunit gamma-1 [K12391]
- ap1g2 (131466199): AP-1 complex subunit gamma-1 [K12391]
- ap1b1 (131464479): AP-1 complex subunit beta-1 [K12392]
- ap1m3 (131466044): AP-1 complex subunit mu [K12393]
- ap1m2 (131466663): AP-1 complex subunit mu [K12393]
- ap1m1 (131469263): AP-1 complex subunit mu [K12393]
- ap1s3b (131455501): AP-1 complex subunit sigma 1/2 [K12394]
- ap1s1 (131457119): AP-1 complex subunit sigma 1/2 [K12394]
- ap1s2 (131459651): AP-1 complex subunit sigma 1/2 [K12394]
- 131466178: AP-1 complex subunit sigma 1/2 [K12394]
- ap1s3a (131463130): AP-1 complex subunit sigma-3 [K12395]
- ap3d1 (131465444): AP-3 complex subunit delta [K12396]
- ap3b1a (131446418): AP-3 complex subunit beta [K12397]
- 131469931: AP-3 complex subunit beta [K12397]
- ap3m1 (131473942): AP-3 complex subunit mu-1 isoform X1 [K12398]
- ap3s2 (131459427): AP-3 complex subunit sigma [K12399]
- ap3s1 (131464401): AP-3 complex subunit sigma [K12399]
- ap4e1 (131469704): AP-4 complex subunit epsilon-1 [K12400]
- ap4b1 (131468467): AP-4 complex subunit beta-1 [K12401]
- ap4m1 (131457981): AP-4 complex subunit mu-1 [K12402]
- ap4s1 (131445342): AP-4 complex subunit sigma-1 [K12403]
- si:ch211-122f10.4 (131459564): (RefSeq) cathepsin A-like [K13289; EC 3.4.16.5]
- ctsa (131461208): (RefSeq) lysosomal protective protein [K13289; EC 3.4.16.5]
- 131445059: NPC intracellular cholesterol transporter 2-like [K13443]
- sumf1 (131460302): (RefSeq) formylglycine-generating enzyme [K13444; EC 1.8.3.7]
- tpcn2 (131459875): two pore calcium channel protein 2 [K14077]
- slc36a1 (131472992): (RefSeq) proton-coupled amino acid transporter 1 [K14209]
- acp5b (131457441): (RefSeq) tartrate-resistant acid phosphatase type 5b [K14379; EC 3.1.3.2]
- acp5a (131466998): (RefSeq) tartrate-resistant acid phosphatase type 5a [K14379; EC 3.1.3.2]
- acp2 (131455236): (RefSeq) lysosomal acid phosphatase [K14410; EC 3.1.3.2]
- slc15a4 (131463467): (RefSeq) solute carrier family 15 member 4 [K14638]
- slc38a9 (131445933): (RefSeq) neutral amino acid transporter 9 [K14995]
- 131456515: equilibrative nucleoside transporter 2 isoform X1 [K15014]
- 131466828: equilibrative nucleoside transporter 1-like isoform X1 [K15014]
- 131467085: equilibrative nucleoside transporter 2-like [K15014]
- slc29a3 (131474061): (RefSeq) equilibrative nucleoside transporter 3 [K15014]
- 131474062: equilibrative nucleoside transporter 1-like [K15014]
- akt1s1 (131475831): proline-rich AKT1 substrate 1 [K16184]
- rraga (131458980): Ras-related GTP-binding protein A/B [K16185]
- rragcb (131447419): Ras-related GTP-binding protein C/D [K16186]
- rragca (131471584): Ras-related GTP-binding protein C/D [K16186]
- bloc1s2 (131465079): biogenesis of lysosome-related organelles complex 1 subunit 2 [K16750]
- tpcn1 (131463764): two pore calcium channel protein 1 [K16896]
- vps26bl (131458552): vacuolar protein sorting-associated protein 26A/B [K18466]
- vps26a (131460091): vacuolar protein sorting-associated protein 26A/B [K18466]
- 131463196: vacuolar protein sorting-associated protein 26A/B [K18466]
- vps29 (131444416): vacuolar protein sorting-associated protein 29 [K18467]
- vps35 (131459435): vacuolar protein sorting-associated protein 35 [K18468]
- ap5b1 (131461371): AP-5 complex subunit beta-1 [K19022]
- ap5z1 (131475609): AP-5 complex subunit zeta-1 [K19025]
- spg11 (131469771): spatacsin [K19026]
- zfyve26 (131445345): zinc finger FYVE domain-containing protein 26 [K19027]
- si:dkeyp-75b4.8 (131466987): lipopolysaccharide-induced tumor necrosis factor-alpha factor [K19363]
- vps13c (131459996): vacuolar protein sorting-associated protein 13A/C [K19525]
- vps13a (131464474): vacuolar protein sorting-associated protein 13A/C [K19525]
- snapin (131447519): SNARE-associated protein Snapin [K20002]
- vps11 (131458880): vacuolar protein sorting-associated protein 11 [K20179]
- vps16 (131448323): vacuolar protein sorting-associated protein 16 [K20180]
- vps18 (131444137): vacuolar protein sorting-associated protein 18 [K20181]
- vps33a (131464395): vacuolar protein sorting-associated protein 33A [K20182]
- vps39 (131444802): Vam6/Vps39-like protein vacuolar protein sorting-associated protein 39 [K20183]
- vps41 (131466398): vacuolar protein sorting-associated protein 41 [K20184]
- bloc1s1 (131460820): biogenesis of lysosome-related organelles complex 1 subunit 1 [K20185]
- bloc1s6 (131459620): biogenesis of lysosome-related organelles complex 1 subunit 6 [K20188]
- dtnbp1b (131446950): dysbindin [K20189]
- 131471952: dysbindin [K20189]
- lamtor1 (131463148): ragulator complex protein LAMTOR1 [K20397]
- lamtor2 (131471395): ragulator complex protein LAMTOR2 [K20398]
- lamtor4 (131456652): ragulator complex protein LAMTOR4 [K20399]
- si:dkeyp-97e7.9 (131461324): DEP domain-containing mTOR-interacting protein [K20402]
- deptor (131471535): DEP domain-containing mTOR-interacting protein [K20402]
- tti1 (131469219): TELO2-interacting protein 1 [K20403]
- osbpl6 (131445169): oxysterol-binding protein-related protein 3/6/7 [K20463]
- 131447582: oxysterol-binding protein-related protein 3/6/7 [K20463]
- osbpl7 (131448757): oxysterol-binding protein-related protein 3/6/7 [K20463]
- osbpl3b (131471904): oxysterol-binding protein-related protein 3/6/7 [K20463]
- 131475898: oxysterol-binding protein-related protein 3/6/7 [K20463]
- osbpl5 (131470119): (RefSeq) oxysterol-binding protein-related protein 5 isoform X1 [K20464]
- 131470227: oxysterol-binding protein-related protein 5-like [K20464]
- kxd1 (131470136): KxDL motif-containing protein 1 [K20818]
- borcs5 (131470236): BLOC-1 related complex subunit 5 [K20819]
- borcs6 (131469016): BLOC-1 related complex subunit 6 [K20820]
- borcs7 (131474145): BLOC-1 related complex subunit 7 [K20821]
- borcs8 (131465621): BLOC-1 related complex subunit 8 [K20822]
- 131460913: natural resistance-associated macrophage protein 2-like [K21398]
- 131469256: natural resistance-associated macrophage protein 2-like [K21398]
- fig4a (131444046): phosphatidylinositol 3,5-bisphosphate 5-phosphatase [K22913; EC 3.1.3.-]
- plekhm1 (131448722): pleckstrin homology domain-containing family M member 1 [K23282]
- ostm1 (131444149): osteopetrosis-associated transmembrane protein 1 (chloride channel 7 beta subunit) [K23863]
- dmxl2 (131459432): rabconnectin-3a [K24155]
- 131463503: rabconnectin-3a [K24155]
- rogdi (131475572): protein rogdi [K24628]
- 131445912: rabconnectin-3b [K24738]
- tmem175 (131463871): (RefSeq) endosomal/lysosomal proton channel TMEM175 isoform X1 [K24915]
- ncoa7b (131444095): nuclear receptor coactivator 7 [K25442]
- si:ch211-15d5.11 (131444426): nuclear receptor coactivator 7 [K25442]
- lyset (131443929): lysosomal enzyme trafficking factor [K26747]
- gpr155a (131445205): (RefSeq) integral membrane protein GPR155 [K28455]
- gpr155b (131473704): (RefSeq) integral membrane protein GPR155 isoform X1 [K28455]

The pathway described above: Lysosome - Solea solea (common sole)
KEGG pathway ssoe04142
Class: Cellular Processes > Transport and catabolism

Lysosomes are membrane-delimited organelles in animal cells serving as the cell's main digestive compartment to which all sorts of macromolecules are delivered for degradation. They contain more than 40 hydrolases in an acidic environment (pH of about 5). After synthesis in the ER, lysosomal enzymes are decorated with mannose-6-phosphate residues, which are recognized by mannose-6-phosphate receptors in the trans-Golgi network. They are packaged into clathrin-coated vesicles and are transported to late endosomes. Substances for digestion are acquired by the lysosomes via a series of processes including endocytosis, phagocytosis, and autophagy.
